L-cysteine biosynthesis in Dicentrarchus labrax

Class: Amino-acid biosynthesis. Proteins placed by automatic annotation (unreviewed entries).

Sub-pathway: L-cysteine from L-homocysteine and L-serine
Step 1 of 2: cystathionine beta-synthase (EC 4.2.1.22). Genes: cbsb (A0A8C4EC16), LOC127378551 (A0A8C4EX79)
  L-homocysteine + L-serine = L,L-cystathionine + H2O [RHEA:10112]
Step 2 of 2: cystathionine gamma-lyase (EC 4.4.1.1); homocysteine desulfhydrase (EC 4.4.1.2). Genes: cth (A0A8C4FDU9)
  L,L-cystathionine + H2O = 2-oxobutanoate + L-cysteine + NH4(+) [RHEA:14005]
  L-homocysteine + H2O = 2-oxobutanoate + hydrogen sulfide + NH4(+) + H(+) [RHEA:14501]
  L-homoserine = 2-oxobutanoate + NH4(+) [RHEA:24923]
  L-cysteine + H2O = hydrogen sulfide + pyruvate + NH4(+) + H(+) [RHEA:24931]
  L-selenocystathionine + H2O = L-selenocysteine + 2-oxobutanoate + NH4(+) [RHEA:31151]
Step 2 of 2: cystathionine gamma-lyase (EC 4.4.1.1); homocysteine desulfhydrase (EC 4.4.1.2). Genes: cth (A0A8C4GTD9)
  L,L-cystathionine + H2O = 2-oxobutanoate + L-cysteine + NH4(+) [RHEA:14005]
  L-homocysteine + H2O = 2-oxobutanoate + hydrogen sulfide + NH4(+) + H(+) [RHEA:14501]
  L-cysteine + H2O = hydrogen sulfide + pyruvate + NH4(+) + H(+) [RHEA:24931]
  L-homoserine = 2-oxobutanoate + NH4(+) [RHEA:24923]
  L-selenocystathionine + H2O = L-selenocysteine + 2-oxobutanoate + NH4(+) [RHEA:31151]
Step 2 of 2: cystathionine gamma-lyase (EC 4.4.1.1); homocysteine desulfhydrase (EC 4.4.1.2). Genes: cth (A0A8C4F902)
  L,L-cystathionine + H2O = 2-oxobutanoate + L-cysteine + NH4(+) [RHEA:14005]
  L-homoserine = 2-oxobutanoate + NH4(+) [RHEA:24923]
  L-homocysteine + H2O = 2-oxobutanoate + hydrogen sulfide + NH4(+) + H(+) [RHEA:14501]
  L-cysteine + H2O = hydrogen sulfide + pyruvate + NH4(+) + H(+) [RHEA:24931]
  L-selenocystathionine + H2O = L-selenocysteine + 2-oxobutanoate + NH4(+) [RHEA:31151]
Step 2 of 2: cystathionine gamma-lyase (EC 4.4.1.1); homocysteine desulfhydrase (EC 4.4.1.2). Genes: cth (A0A8C4FBD0)
  L,L-cystathionine + H2O = 2-oxobutanoate + L-cysteine + NH4(+) [RHEA:14005]
  L-homoserine = 2-oxobutanoate + NH4(+) [RHEA:24923]
  L-cysteine + H2O = hydrogen sulfide + pyruvate + NH4(+) + H(+) [RHEA:24931]
  L-homocysteine + H2O = 2-oxobutanoate + hydrogen sulfide + NH4(+) + H(+) [RHEA:14501]
  L-selenocystathionine + H2O = L-selenocysteine + 2-oxobutanoate + NH4(+) [RHEA:31151]
Step 2 of 2: cystathionine gamma-lyase (EC 4.4.1.1); homocysteine desulfhydrase (EC 4.4.1.2). Genes: cth (A0A8C4FBB4)
  L,L-cystathionine + H2O = 2-oxobutanoate + L-cysteine + NH4(+) [RHEA:14005]
  L-cysteine + H2O = hydrogen sulfide + pyruvate + NH4(+) + H(+) [RHEA:24931]
  L-homocysteine + H2O = 2-oxobutanoate + hydrogen sulfide + NH4(+) + H(+) [RHEA:14501]
  L-homoserine = 2-oxobutanoate + NH4(+) [RHEA:24923]
  L-selenocystathionine + H2O = L-selenocysteine + 2-oxobutanoate + NH4(+) [RHEA:31151]
Step 2 of 2: cystathionine gamma-lyase (EC 4.4.1.1); homocysteine desulfhydrase (EC 4.4.1.2). Genes: cth (A0A8C4FE49)
  L,L-cystathionine + H2O = 2-oxobutanoate + L-cysteine + NH4(+) [RHEA:14005]
  L-cysteine + H2O = hydrogen sulfide + pyruvate + NH4(+) + H(+) [RHEA:24931]
  L-homoserine = 2-oxobutanoate + NH4(+) [RHEA:24923]
  L-homocysteine + H2O = 2-oxobutanoate + hydrogen sulfide + NH4(+) + H(+) [RHEA:14501]
  L-selenocystathionine + H2O = L-selenocysteine + 2-oxobutanoate + NH4(+) [RHEA:31151]
